Secondary bile acid biosynthesis - Campylobacter pinnipediorum
KEGG pathway cpin00121
Organism: Campylobacter pinnipediorum (Prokaryotes > Bacteria > Campylobacterota > Campylobacter)
Projected from a reference pathway through KEGG orthologs, so not all of it need apply to this organism.
Class: Metabolism > Lipid metabolism

Genes
- CPIN18020_0636: short-chain dehydrogenase/reductase [K00076; EC 1.1.1.159]
